One subsystem of Path2Models BMID000000141780, a genome-scale metabolic model of Botryotinia fuckeliana (strain B05.10): 5 reactions and 7 genes.
The model assigns no subsystems; reactions are grouped by the KEGG pathway of their KEGG reaction, so a group may be only a fragment of its pathway. Arrows are two-way because the pipeline did not curate directions.

1. Homogentisate:oxygen 1,2-oxidoreductase (decyclizing), EC 1.13.11.5
   H(+) + 4-maleylacetoacetate ⇌ homogentisate + dioxygen  (intracellular)
   Genes: BCIN_11g01050

2. R05487, EC 1.14.13.-
   H2O + (2-hydroxyphenyl)acetate + NAD(+) ⇌ H(+) + NADH(2-) + dioxygen + phenylacetate  (intracellular)
   Genes: BCIN_11g01060

3. Phenylacetaldehyde:NAD+ oxidoreductase, EC 1.2.1.39, 1.2.1.5
   H2O + phenylacetaldehyde + NAD(+) ⇌ 2 H(+) + NADH(2-) + phenylacetate  (intracellular)
   Genes: BCIN_03g01130

4. 2-phenylacetamide amidohydrolase, EC 3.5.1.4
   H(+) + H2O + 2-phenylacetamide ⇌ H(+) + NH4(+) + phenylacetate  (intracellular)
   Genes: BCIN_13g02550 or BCIN_12g04750 or BCIN_16g00470

5. 4-fumarylacetoacetate fumarylhydrolase, EC 3.7.1.2
   H2O + 4-fumarylacetoacetate(2-) ⇌ H(+) + acetoacetate + fumarate(2-)  (intracellular)
   Genes: BCIN_11g01020

Subsystem: Styrene degradation